# Homologous recombination - Arcobacter suis
KEGG pathway asui03440
Organism: Arcobacter suis (Prokaryotes > Bacteria > Campylobacterota > Arcobacter)
Derived from the reference map by orthology, which does not show that the pathway is active here.
Class: Genetic Information Processing > Replication and repair

## Genes
recJ (ASUIS_2523): single-stranded DNA-specific exonuclease [K07462; EC 3.1.-.-]
ssb (ASUIS_0314): single-stranded DNA binding protein [K03111]
recR (ASUIS_1391): recombination protein [K06187]
recA (ASUIS_2473): recombinase [K03553]
ruvA (ASUIS_0871): RuvABC resolvasome, subunit RuvA [K03550]
ruvB (ASUIS_2539): RuvABC resolvasome, subunit RuvB [K03551; EC 5.6.2.4]
ruvC (ASUIS_2634): RuvABC resolvasome, subunit RuvC [K01159; EC 3.1.21.10]
addA (ASUIS_2296): AddAB recombination complex, helicase AddA [K03582; EC 3.1.11.5]
ASUIS_1549: helicase, RecD/TraA family (non-RecBCD) [K03581; EC 3.1.11.5]
dnaE (ASUIS_2529): DNA polymerase III, alpha subunit [K02337; EC 2.7.7.7]
dnaN (ASUIS_0002): DNA polymerase III, beta subunit [K02338; EC 2.7.7.7]
dnaX (ASUIS_0356): DNA polymerase III, gamma and tau subunits [K02343; EC 2.7.7.7]
holA (ASUIS_0312): DNA polymerase III, delta subunit [K02340; EC 2.7.7.7]
holB (ASUIS_1308): DNA polymerase III, delta prime subunit [K02341; EC 2.7.7.7]
ASUIS_1184: DEDDh 3'-5' exonuclease domain family protein [K02342; EC 2.7.7.7]
dnaQ3 (ASUIS_1717): DNA polymerase III, epsilon subunit [K02342; EC 2.7.7.7]
dnaQ1 (ASUIS_0609): DNA polymerase III, epsilon subunit [K02342; EC 2.7.7.7]
dnaQ2 (ASUIS_0615): DNA polymerase III, epsilon subunit [K02342; EC 2.7.7.7]
priA (ASUIS_1131): primosomal protein N' [K04066; EC 5.6.2.4]
